Valine, leucine and isoleucine degradation - Sulfurimonas lithotrophica
KEGG pathway sulg00280
Organism: Sulfurimonas lithotrophica (Prokaryotes > Bacteria > Campylobacterota > Sulfurimonas)
The steps and any description are KEGG's general ones. This genome's genes are matched to them by orthology.
Class: Metabolism > Amino acid metabolism

[Reactions]
- L-Leucine <=> 4-Methyl-2-oxopentanoate. L-Leucine + 2-Oxoglutarate <=> 4-Methyl-2-oxopentanoate + L-Glutamate (R01090, EC 2.6.1.42). Catalysed by branched-chain amino acid aminotransferase: FJR48_10550.
- L-Valine <=> 3-Methyl-2-oxobutanoic acid. L-Valine + 2-Oxoglutarate <=> 3-Methyl-2-oxobutanoic acid + L-Glutamate (R01214, EC 2.6.1.42). Catalysed by branched-chain amino acid aminotransferase: FJR48_10550.
- L-Isoleucine <=> (S)-3-Methyl-2-oxopentanoic acid. L-Isoleucine + 2-Oxoglutarate <=> (S)-3-Methyl-2-oxopentanoic acid + L-Glutamate (R02199, EC 2.6.1.42). Catalysed by branched-chain amino acid aminotransferase: FJR48_10550.

[Compounds on the reference map, across all species]
Acetyl-CoA; Thiamin diphosphate; Succinyl-CoA; Propanoyl-CoA; L-Leucine; 3-Methyl-2-oxobutanoic acid; Acetoacetate; L-Valine; 4-Methyl-2-oxopentanoate; Acetoacetyl-CoA; 2-Methyl-3-oxopropanoate; (S)-3-Hydroxy-3-methylglutaryl-CoA; L-Isoleucine; 2-Methylpropanoyl-CoA; (S)-3-Methyl-2-oxopentanoic acid; (S)-Methylmalonyl-CoA; (R)-3-Amino-2-methylpropanoate; (R)-Methylmalonyl-CoA; Methylmalonate; 3-Methylbutanoyl-CoA; 3-Methylcrotonyl-CoA; 3-Methylglutaconyl-CoA; L-3-Aminoisobutanoate; 2-Methylacetoacetyl-CoA; 2-Methylbut-2-enoyl-CoA; 2-Methylprop-2-enoyl-CoA; (2S,3S)-3-Hydroxy-2-methylbutanoyl-CoA; Branched chain fatty acid; 3-Hydroxyisovaleryl-CoA; (S)-3-Hydroxyisobutyryl-CoA; (S)-3-Hydroxyisobutyrate; (S)-Methylmalonate semialdehyde; Enzyme N6-(lipoyl)lysine; Enzyme N6-(dihydrolipoyl)lysine; 3-Methyl-1-hydroxybutyl-ThPP; [Dihydrolipoyllysine-residue (2-methylpropanoyl)transferase] S-(3-methylbutanoyl)dihydrolipoyllysine; 2-Methyl-1-hydroxypropyl-ThPP; [Dihydrolipoyllysine-residue (2-methylpropanoyl)transferase] S-(2-methylpropanoyl)dihydrolipoyllysine; 2-Methyl-1-hydroxybutyl-ThPP; [Dihydrolipoyllysine-residue (2-methylpropanoyl)transferase] S-(2-methylbutanoyl)dihydrolipoyllysine; (S)-2-Methylbutanoyl-CoA; 3-Hydroxyisovalerate

[Related pathways]
- Citrate cycle (TCA cycle); Pyrimidine metabolism; Valine, leucine and isoleucine biosynthesis; Propanoate metabolism; Terpenoid backbone biosynthesis
